(R)-mevalonate degradation in Streptococcus pneumoniae

Class: Metabolic intermediate metabolism. Proteins placed by automatic annotation (unreviewed entries).

Sub-pathway: (S)-3-hydroxy-3-methylglutaryl-CoA from (R)-mevalonate
Step 1 of 1: hydroxymethylglutaryl-CoA reductase (EC 1.1.1.88). Genes: mvaA (Q9FD55)
  (R)-mevalonate + 2 NAD(+) + CoA = (3S)-3-hydroxy-3-methylglutaryl-CoA + 2 NADH + 2 H(+) [RHEA:14833]
